EMBL GEMs Lactobacillus crustorum MN047: Cysteine Metabolism
Organism: Lactobacillus crustorum MN047
13 reactions and 10 genes.
The model file names no subsystems; reactions are grouped by the subsystem or pathway that their identifiers have in BiGG, VMH, KEGG or MetaCyc, so a group may be only a fragment of its pathway.

- Cys-Gly + H2O -> L-Cysteine + Glycine in the cytosol. Alanyl aminopeptidase (cys-gly) (EC 3.4.13.18), encoded by WP_057867407.1 or WP_075888155.1.
- O-Acetyl-L-serine + Reduced thioredoxin + Thiosulfate <-> Acetate + L-Cysteine + H+ + Sulfite + Oxidized thioredoxin in the cytosol. Cysteine synthase  Thiosulfate (EC 2.5.1.47, 2.5.1.49, 4.2.99.8), encoded by WP_075887944.1.
- L-Cysteine + H2O -> Hydrogen sulfide + Ammonium + Pyruvate in the cytosol. Cysteine Desulfhydrase (EC 4.4.1.8), encoded by WP_075888222.1.
- O-Acetyl-L-serine + Hydrogen sulfide -> Acetate + L-Cysteine + H+ in the cytosol. Cysteine synthase (EC 2.5.1.65), encoded by WP_075887944.1.
- L-Cysteine -> L-Alanine + Sulfur in the cytosol. Cysteine desulfurase, encoded by WP_075887783.1.
- O-Acetyl-L-serine + Hydrogen sulfide -> Acetate + L-Cysteine in the cytosol. Cysteine synthase (EC 2.5.1.47, 2.5.1.65), encoded by WP_075887944.1.
- 5 H+ + 3 NADPH + Sulfite -> 3 H2O + Hydrogen sulfide + 3 NADP+ in the cytosol. Sulfite reductase  NADPH2 (EC 1.8.1.2), encoded by WP_057867535.1.
- ATP + GTP + H2O + Sulfate -> Adenosine 5'-phosphosulfate + GDP + Phosphate + Diphosphate in the cytosol. Sulfate adenyltransferase (EC 2.7.7.4), encoded by WP_057867224.1.
- Adenosine 5'-phosphosulfate + ATP -> ADP + H+ + 3'-Phosphoadenylyl sulfate in the cytosol. Adenylyl-sulfate kinase (EC 2.7.1.25), encoded by WP_015474642.1.
- 3'-Phosphoadenylyl sulfate + Reduced thioredoxin -> 2 H+ + Adenosine 3',5'-bisphosphate + Sulfite + Oxidized thioredoxin in the cytosol. Phosphoadenylyl-sulfate reductase (thioredoxin) (EC 1.8.4.8), encoded by WP_057867505.1.
- H2O + Adenosine 3',5'-bisphosphate -> AMP + Phosphate in the cytosol. 3',5'-bisphosphate nucleotidase (EC 3.1.3.7), no gene assigned.
- Acetyl-CoA + L-Serine <-> O-Acetyl-L-serine + CoA in the cytosol. Serine O-acetyltransferase (EC 2.3.1.30), encoded by WP_057867370.1.
- O-Acetyl-L-serine + Thiosulfate -> Acetate + S-Sulfo-L-cysteine in the cytosol. O-acetyl-L-serine sulfhydrylase (EC 2.5.1.47), encoded by WP_075887944.1.